Photosynthesis > photophosphorylation > cytochrome b6/f complex > assembly > CCS cytochrome f/c6 maturation system (system II) > assembly factor (CcsA)
Pisum sativum, MapMan bin assignment (PLAZA 5.0)

Identifier: 1.1.2.9.2.1
Parent bin: Photosynthesis > photophosphorylation > cytochrome b6/f complex > assembly > CCS cytochrome f/c6 maturation system (system II)

Genes assigned to this bin (1):
- Psat0s8829g0120
